Nucleotide Metabolism in Actinomyces liubingyangii VUL4 1
Subsystem of EMBL GEMs Actinomyces liubingyangii VUL4 1, a genome-scale metabolic model of Actinomyces liubingyangii VUL4 1. It holds 3 reactions and 2 genes.
The model file names no subsystems; reactions are grouped by the subsystem or pathway that their identifiers have in BiGG, VMH, KEGG or MetaCyc, so a group may be only a fragment of its pathway.

1. Adenylate kinase (Inorganic triphosphate) (ADK2), EC 2.7.4.3
   AMP + Inorganic triphosphate <-> ADP + Diphosphate  (cytosol)
   Genes: WP_073708619.1

2. CMP deaminase (CMPDAi), EC 3.5.4.12
   CMP + H+ + H2O -> Ammonium + UMP  (cytosol)

3. 5-Methylcytosine aminohydrolase (MCSNAH), EC 3.5.4.1
   H+ + H2O + 5-Methylcytosine <-> Ammonium + Thymine  (cytosol)
   Genes: WP_073713917.1

Genes: WP_073708619.1, WP_073713917.1